Organism: Beta vulgaris
Source: MapMan bin assignment (PLAZA 5.0)

Genes assigned to this bin (3):
- EL10Ac2g04773
- EL10Ac1g02080
- EL10Ac2g04347

MapMan bin: Lipid metabolism > phytosterol biosynthesis > plant sterol pathway > sterol C-24 methyltransferase
Identifier: 5.5.1.1
Parent bin: Lipid metabolism > phytosterol biosynthesis > plant sterol pathway
